A KEGG organism pathway
Organism: Rhizobiales bacterium NRL2 (Prokaryotes > Bacteria > Alphaproteobacteria > unclassified Rhizobiales)
Projected from a reference pathway through KEGG orthologs, so not all of it need apply to this organism.

## Reactions
1,2-Dichloroethane => 2-Chloroethanol. 1,2-Dichloroethane + H2O <=> 2-Chloroethanol + Hydrochloric acid (R05284, EC 3.8.1.5). Catalysed by haloalkane dehalogenase: TEF_16230.
Chloroacetaldehyde => Chloroacetic acid. Chloroacetaldehyde + NAD+ + H2O <=> Chloroacetic acid + NADH + H+ (R05286, EC 1.2.1.3). Catalysed by aldehyde dehydrogenase (NAD+): TEF_07425.
Chloroacetic acid => Glycolate. Chloroacetic acid + H2O <=> Glycolate + Hydrochloric acid (R05287, EC 3.8.1.2). Catalysed by 2-haloacid dehalogenase: TEF_14260, TEF_19410, TEF_01495.
trans-1,3-Dichloropropene => trans-3-Chloro-2-propene-1-ol. trans-1,3-Dichloropropene + H2O <=> trans-3-Chloro-2-propene-1-ol + Hydrochloric acid (R05367, EC 3.8.1.5). Catalysed by haloalkane dehalogenase: TEF_16230.
trans-3-Chloro-2-propene-1-ol => trans-3-Chloroallyl aldehyde. trans-3-Chloro-2-propene-1-ol + NAD+ <=> trans-3-Chloroallyl aldehyde + NADH + H+ (R05233, EC 1.1.1.1). Catalysed by S-(hydroxymethyl)glutathione dehydrogenase / alcohol dehydrogenase: TEF_06635, TEF_01790; alcohol dehydrogenase, propanol-preferring: TEF_00540, TEF_08170, TEF_15150.
trans-3-Chloroallyl aldehyde => trans-3-Chloroacrylic acid. trans-3-Chloroallyl aldehyde + H2O <=> trans-3-Chloroacrylic acid + 2 H+ (R05237, EC 1.2.1.3). Catalysed by aldehyde dehydrogenase (NAD+): TEF_07425.
cis-1,3-Dichloropropene => cis-3-Chloro-2-propene-1-ol. cis-1,3-Dichloropropene + H2O <=> cis-3-Chloro-2-propene-1-ol + Hydrochloric acid (R05368, EC 3.8.1.5). Catalysed by haloalkane dehalogenase: TEF_16230.
cis-3-Chloro-2-propene-1-ol => cis-3-Chloroallyl aldehyde. cis-3-Chloro-2-propene-1-ol + NAD+ <=> cis-3-Chloroallyl aldehyde + NADH + H+ (R05234, EC 1.1.1.1). Catalysed by S-(hydroxymethyl)glutathione dehydrogenase / alcohol dehydrogenase: TEF_06635, TEF_01790; alcohol dehydrogenase, propanol-preferring: TEF_00540, TEF_08170, TEF_15150.
cis-3-Chloroallyl aldehyde => cis-3-Chloroacrylic acid. cis-3-Chloroallyl aldehyde + H2O <=> cis-3-Chloroacrylic acid + 2 H+ (R05238, EC 1.2.1.3). Catalysed by aldehyde dehydrogenase (NAD+): TEF_07425.

Name of this pathway: Chloroalkane and chloroalkene degradation - Rhizobiales bacterium NRL2
KEGG pathway rbm00625
Class: Metabolism > Xenobiotics biodegradation and metabolism
